Organism: Rattus norvegicus (translated from human by orthology)

Regulation collected from pathway and interaction resources:
Signalling regulators without a cited paper, each inhibits [this gene product]: A6IWH5 [Wang]
Mef2c activates (majority of sources) or inhibits [this gene product] [ExTRI, Pavlidis2021; PMID 21715356]
Rorb induces transcription of [this gene product] [SIGNOR; PMID 19381306]

Target: Opn1mw
Identifier: A0A8I6ACH6